Organism: Cellulosimicrobium protaetiae. Proteins placed by automatic annotation (unreviewed entries).

Other members. Genes: pgsA (FIC82_013635, A0A6M5UFZ0), FIC82_012105 (A0A6M5UNI2)

Pathway: phospholipid metabolism (lipid metabolism) in Cellulosimicrobium protaetiae.
